Carbohydrate-active enzymes of one genome, by CAZy family (locus or protein name [GenBank protein]).
Glycoside Hydrolases (GH) in 4 proteins; GlycosylTransferases (GT) in 26 proteins; Carbohydrate Esterases (CE) in 1 proteins; Carbohydrate-Binding Modules (CBM) in 1 proteins

GH23 (1): CLC19214_00799 (SlT) [XMD59031.1]
GH23+CBM50 (1): CLC19214_00872 (MltD) [XMD59102.1]
GH73 (1): CLC19214_00052 [XMD58340.1]
GHnc (1): CLC19214_00011 [XMD58302.1]
GT2 (5): CLC19214_01309 [XMD59525.1]; CLC19214_01307 [XMD59523.1]; CLC19214_01298 (WaaV) [XMD59514.1]; CLC19214_00297 [XMD58576.1]; CLC19214_00296 [XMD58575.1]
GT2+GT2 (1): CLC19214_01310 [XMD59526.1]
GT4 (3): CLC19214_01317 (PglJ) [XMD59533.1]; CLC19214_01316 (PglH) [XMD59532.1]; CLC19214_01319 (PglA) [XMD59535.1]
GT9 (2): CLC19214_01297 (WaaF) [XMD59513.1]; CLC19214_01312 (WaaC) [XMD59528.1]
GT19 (1): CLC19214_01427 (LpxB) [XMD59640.1]
GT25 (1): CLC19214_01299 [XMD59515.1]
GT28 (1): CLC19214_00768 (MurG) [XMD59001.1]
GT30 (1): CLC19214_01064 (KdtA) [XMD59284.1]
GT51 (2): CLC19214_01545 (PbpB) [XMD59746.1]; CLC19214_01139 (PbpA) [XMD59359.1]
GT66 (1): CLC19214_01318 (PglB) [XMD59534.1]
GT107+GT107 (1): CLC19214_00312 (KpsC) [XMD58591.1]
GT111+GT8+GT8 (1): CLC19214_00302 [XMD58581.1]
GT119 (2): CLC19214_00918 (RodA) [XMD59148.1]; CLC19214_00586 (FtsW) [XMD58833.1]
GTnc (3): CLC19214_00295 [XMD58574.1]; CLC19214_00884 [XMD59114.1]; CLC19214_01377 (PseG) [XMD59591.1]
CE11 (1): CLC19214_00214 (LpxC) [XMD58495.1]

This is Campylobacter lari subsp. concheus RM19214.